Folate transport and metabolism - Acinetobacter pittii
KEGG pathway acc04981
Organism: Acinetobacter pittii (Prokaryotes > Bacteria > other Gammaproteobacteria > Acinetobacter)
Genes are placed on KEGG's reference pathway by orthology. The organism may not use every step.
Class: Organismal Systems > Digestive system

## Genes
* folA (BDGL_003369): dihydrofolate reductase [K00287; EC 1.5.1.3]
* metH (BDGL_000251): methionine synthase [K00548; EC 2.1.1.13]
* thyA (BDGL_003370): thyA; thymidylate synthase (Ts) (TSase) [K00560; EC 2.1.1.45]
* glyA (BDGL_001800): serine hydroxymethyltransferase [K00600; EC 2.1.2.1]
* BDGL_000314: 5-formyltetrahydrofolate cyclo-ligase [K01934; EC 6.3.3.2]
